Target: Acads
Organism: Rattus norvegicus (translated from human by orthology)
Evidence: text mining, prediction, high-throughput screens or automatic expansion of pathway diagrams; not curated as such by hand
Identifier: A0A8I6GC92

Text-mined or predicted regulation:
1. Transcription factors without a cited paper, each regulates transcription of Acads: A0A8I5ZMQ8, Ets1, Foxa1, Gata2, Gata3, Hnf4a, Mitf, Runx1, Tfap2c [PAZAR, DoRothEA confidence D]